One subsystem of ecHepG2 (ecModels, ecHepG2), a genome-scale metabolic model of Homo sapiens: 408 reactions and 84 genes (part 2 of 2).

- dATP + glucose -> pmet_HMR_4487 in the cytosol. (arm), encoded by HKDC1 or HK2.
- 2.7503e-06 prot_Q2TB90 [extracellular] + pmet_HMR_4487 [cytosol] -> dADP [cytosol] + glucose-6-phosphate [cytosol]. (No1), encoded by HKDC1.
- dADP + PEP -> pmet_HMR_4421 in the cytosol. (arm), encoded by PKM or PKLR.
- 2.3501e-07 prot_P14618 [extracellular] + pmet_HMR_4421 [cytosol] -> dATP [cytosol] + pyruvate [cytosol]. (No1), encoded by PKM.
- dATP + fructose -> pmet_HMR_4489 in the cytosol. (arm), encoded by HKDC1 or HK2.
- 2.7503e-06 prot_Q2TB90 [extracellular] + pmet_HMR_4489 [cytosol] -> dADP [cytosol] + fructose-6-phosphate [cytosol]. (No1), encoded by HKDC1.
- ADP + dADP -> pmet_HMR_4480 in the cytosol. (arm), encoded by AK2 or ACADVL or AK6 or ACOX3 or AK1 or ACADM or AK3 or ACAD8 or AK9 or AK4 or ACAD9.
- 3.5476e-07 prot_P54819 [extracellular] + pmet_HMR_4480 [cytosol] -> ATP [cytosol] + dAMP [cytosol]. (No1), encoded by AK2.
- dAMP + H2O -> pmet_HMR_4632 in the cytosol. (arm), encoded by NT5C2 or NT5C3A or NT5C or NT5E or NT5C3B or RBAK.
- 9.6117e-07 prot_P49902 [extracellular] + pmet_HMR_4632 [cytosol] -> deoxyadenosine [cytosol] + Pi [cytosol]. (No1), encoded by NT5C2.
- 9.6117e-07 prot_Q9H0P0 [extracellular] + pmet_HMR_4632 [cytosol] -> deoxyadenosine [cytosol] + Pi [cytosol]. (No2), encoded by NT5C3A.
- 2.8607e-07 prot_Q8TCD5 [extracellular] + pmet_HMR_4632 [cytosol] -> deoxyadenosine [cytosol] + Pi [cytosol]. (No3), encoded by NT5C.
- 9.6117e-07 prot_P21589 [extracellular] + pmet_HMR_4632 [cytosol] -> deoxyadenosine [cytosol] + Pi [cytosol]. (No4), encoded by NT5E.
- 9.6117e-07 prot_Q969T7 [extracellular] + pmet_HMR_4632 [cytosol] -> deoxyadenosine [cytosol] + Pi [cytosol]. (No5), encoded by NT5C3B.
- 2.8607e-07 prot_Q9NYW8 [extracellular] + pmet_HMR_4632 [cytosol] -> deoxyadenosine [cytosol] + Pi [cytosol]. (No6), encoded by RBAK.
- ATP + dAMP -> pmet_HMR_4480_REV in the cytosol. (reversible) (arm), encoded by AK2 or ACADVL or AK6 or ACOX3 or AK1 or ACADM or AK3 or ACAD8 or AK9 or AK4 or ACAD9.
- 3.1584e-07 prot_P54819 [extracellular] + pmet_HMR_4480_REV [cytosol] -> ADP [cytosol] + dADP [cytosol]. (reversible) (No1), encoded by AK2.
- ATP + dADP -> pmet_HMR_4044_REV in the cytosol. (reversible) (arm), encoded by NME1-NME2 or NME3 or NME4 or NME7 or NME6 or NME1 or NME2.
- 1.0522e-06 prot_Q13232 [extracellular] + pmet_HMR_4044_REV [cytosol] -> ADP [cytosol] + dATP [cytosol]. (reversible) (No1), encoded by NME3.
- dATP + mannose -> pmet_HMR_4493 in the cytosol. (arm), encoded by HKDC1 or HK2.
- 2.7503e-06 prot_Q2TB90 [extracellular] + pmet_HMR_4493 [cytosol] -> dADP [cytosol] + mannose-6-phosphate [cytosol]. (No1), encoded by HKDC1.
- 2.7503e-06 prot_P52789 [extracellular] + pmet_HMR_4493 [cytosol] -> dADP [cytosol] + mannose-6-phosphate [cytosol]. (No2), encoded by HK2.
- dATP + glucosamine -> pmet_HMR_4496 in the cytosol. (arm), encoded by HKDC1 or HK2.
- 2.7503e-06 prot_Q2TB90 [extracellular] + pmet_HMR_4496 [cytosol] -> dADP [cytosol] + glucosamine-6-phosphate [cytosol]. (No1), encoded by HKDC1.
- 2.7503e-06 prot_P52789 [extracellular] + pmet_HMR_4496 [cytosol] -> dADP [cytosol] + glucosamine-6-phosphate [cytosol]. (No2), encoded by HK2.
- ADP + dATP -> pmet_HMR_4044 in the cytosol. (arm), encoded by NME1-NME2 or NME3 or NME4 or NME7 or NME6 or NME1 or NME2.
- 1.9841e-07 prot_Q13232 [extracellular] + pmet_HMR_4044 [cytosol] -> ATP [cytosol] + dADP [cytosol]. (No1), encoded by NME3.
- 1.9841e-07 prot_O00746 [extracellular] + pmet_HMR_4044 [cytosol] -> ATP [cytosol] + dADP [cytosol]. (No2), encoded by NME4.
- 1.9841e-07 prot_Q9Y5B8 [extracellular] + pmet_HMR_4044 [cytosol] -> ATP [cytosol] + dADP [cytosol]. (No3), encoded by NME7.
- 1.9841e-07 prot_O75414 [extracellular] + pmet_HMR_4044 [cytosol] -> ATP [cytosol] + dADP [cytosol]. (No4), encoded by NME6.
- 1.9841e-07 prot_P15531 [extracellular] + pmet_HMR_4044 [cytosol] -> ATP [cytosol] + dADP [cytosol]. (No5), encoded by NME1.
- 1.9841e-07 prot_P22392 [extracellular] + pmet_HMR_4044 [cytosol] -> ATP [cytosol] + dADP [cytosol]. (No6), encoded by NME2.
- 1.0522e-06 prot_O00746 [extracellular] + pmet_HMR_4044_REV [cytosol] -> ADP [cytosol] + dATP [cytosol]. (reversible) (No2), encoded by NME4.
- 1.0522e-06 prot_Q9Y5B8 [extracellular] + pmet_HMR_4044_REV [cytosol] -> ADP [cytosol] + dATP [cytosol]. (reversible) (No3), encoded by NME7.
- 1.0522e-06 prot_O75414 [extracellular] + pmet_HMR_4044_REV [cytosol] -> ADP [cytosol] + dATP [cytosol]. (reversible) (No4), encoded by NME6.
- 1.0522e-06 prot_P15531 [extracellular] + pmet_HMR_4044_REV [cytosol] -> ADP [cytosol] + dATP [cytosol]. (reversible) (No5), encoded by NME1.
- 1.0522e-06 prot_P22392 [extracellular] + pmet_HMR_4044_REV [cytosol] -> ADP [cytosol] + dATP [cytosol]. (reversible) (No6), encoded by NME2.
- 6.825e-06 prot_P49748 [extracellular] + pmet_HMR_4480_REV [cytosol] -> ADP [cytosol] + dADP [cytosol]. (reversible) (No2), encoded by ACADVL.
- 3.1584e-07 prot_Q9Y3D8 [extracellular] + pmet_HMR_4480_REV [cytosol] -> ADP [cytosol] + dADP [cytosol]. (reversible) (No3), encoded by AK6.
- 12.8601 prot_O15254 [extracellular] + pmet_HMR_4480_REV [cytosol] -> ADP [cytosol] + dADP [cytosol]. (reversible) (No4), encoded by ACOX3.
- 3.1584e-07 prot_P00568 [extracellular] + pmet_HMR_4480_REV [cytosol] -> ADP [cytosol] + dADP [cytosol]. (reversible) (No5), encoded by AK1.
- 1.4468e-05 prot_P11310 [extracellular] + pmet_HMR_4480_REV [cytosol] -> ADP [cytosol] + dADP [cytosol]. (reversible) (No6), encoded by ACADM.
- 2.3742e-06 prot_Q9UIJ7 [extracellular] + pmet_HMR_4480_REV [cytosol] -> ADP [cytosol] + dADP [cytosol]. (reversible) (No7), encoded by AK3.
- 2.8637e-08 prot_Q9UKU7 [extracellular] + pmet_HMR_4480_REV [cytosol] -> ADP [cytosol] + dADP [cytosol]. (reversible) (No8), encoded by ACAD8.
- 5.5556e-07 prot_Q5TCS8 [extracellular] + pmet_HMR_4480_REV [cytosol] -> ADP [cytosol] + dADP [cytosol]. (reversible) (No9), encoded by AK9.
- 1.0522e-06 prot_P27144 [extracellular] + pmet_HMR_4480_REV [cytosol] -> ADP [cytosol] + dADP [cytosol]. (reversible) (No10), encoded by AK4.
- 2.8637e-08 prot_Q9H845 [extracellular] + pmet_HMR_4480_REV [cytosol] -> ADP [cytosol] + dADP [cytosol]. (reversible) (No11), encoded by ACAD9.
- pmet_HMR_4480 [cytosol] + 6.825e-06 prot_P49748 [extracellular] -> ATP [cytosol] + dAMP [cytosol]. (No2), encoded by ACADVL.
- 3.5476e-07 prot_Q9Y3D8 [extracellular] + pmet_HMR_4480 [cytosol] -> ATP [cytosol] + dAMP [cytosol]. (No3), encoded by AK6.
- pmet_HMR_4480 [cytosol] + 12.8601 prot_O15254 [extracellular] -> ATP [cytosol] + dAMP [cytosol]. (No4), encoded by ACOX3.
- 3.5476e-07 prot_P00568 [extracellular] + pmet_HMR_4480 [cytosol] -> ATP [cytosol] + dAMP [cytosol]. (No5), encoded by AK1.
- 1.4468e-05 prot_P11310 [extracellular] + pmet_HMR_4480 [cytosol] -> ATP [cytosol] + dAMP [cytosol]. (No6), encoded by ACADM.
- 2.3742e-06 prot_Q9UIJ7 [extracellular] + pmet_HMR_4480 [cytosol] -> ATP [cytosol] + dAMP [cytosol]. (No7), encoded by AK3.
- 2.8637e-08 prot_Q9UKU7 [extracellular] + pmet_HMR_4480 [cytosol] -> ATP [cytosol] + dAMP [cytosol]. (No8), encoded by ACAD8.
- 5.5556e-07 prot_Q5TCS8 [extracellular] + pmet_HMR_4480 [cytosol] -> ATP [cytosol] + dAMP [cytosol]. (No9), encoded by AK9.
- 1.9841e-07 prot_P27144 [extracellular] + pmet_HMR_4480 [cytosol] -> ATP [cytosol] + dAMP [cytosol]. (No10), encoded by AK4.
- 2.8637e-08 prot_Q9H845 [extracellular] + pmet_HMR_4480 [cytosol] -> ATP [cytosol] + dAMP [cytosol]. (No11), encoded by ACAD9.
- 2.7503e-06 prot_P52789 [extracellular] + pmet_HMR_4489 [cytosol] -> dADP [cytosol] + fructose-6-phosphate [cytosol]. (No2), encoded by HK2.
- 2.3501e-07 prot_P30613 [extracellular] + pmet_HMR_4421 [cytosol] -> dATP [cytosol] + pyruvate [cytosol]. (No2), encoded by PKLR.
- 2.7503e-06 prot_P52789 [extracellular] + pmet_HMR_4487 [cytosol] -> dADP [cytosol] + glucose-6-phosphate [cytosol]. (No2), encoded by HK2.
- pmet_HMR_4611 [cytosol] + 0.00095785 prot_P10599 [extracellular] -> dATP [cytosol] + H2O [cytosol] + oxidized thioredoxin [cytosol]. (No2), encoded by TXN.
- pmet_HMR_4611 [cytosol] + 0.00095785 prot_P23921 [extracellular] -> dATP [cytosol] + H2O [cytosol] + oxidized thioredoxin [cytosol]. (No3), encoded by RRM1.
- pmet_HMR_4611 [cytosol] + 0.00095785 prot_P31350 [extracellular] -> dATP [cytosol] + H2O [cytosol] + oxidized thioredoxin [cytosol]. (No4), encoded by RRM2.
- ADP + thioredoxin -> pmet_HMR_4612 in the cytosol. (arm), encoded by RRM2B or TXN or RRM1 or RRM2.
- 0.00095785 prot_Q7LG56 [extracellular] + pmet_HMR_4612 [cytosol] -> dADP [cytosol] + H2O [cytosol] + oxidized thioredoxin [cytosol]. (No1), encoded by RRM2B.
- 0.00095785 prot_P10599 [extracellular] + pmet_HMR_4612 [cytosol] -> dADP [cytosol] + H2O [cytosol] + oxidized thioredoxin [cytosol]. (No2), encoded by TXN.
- 0.00095785 prot_P23921 [extracellular] + pmet_HMR_4612 [cytosol] -> dADP [cytosol] + H2O [cytosol] + oxidized thioredoxin [cytosol]. (No3), encoded by RRM1.
- 0.00095785 prot_P31350 [extracellular] + pmet_HMR_4612 [cytosol] -> dADP [cytosol] + H2O [cytosol] + oxidized thioredoxin [cytosol]. (No4), encoded by RRM2.
- GTP + thioredoxin -> pmet_HMR_4614 in the cytosol. (arm), encoded by RRM2B or TXN or RRM1 or RRM2.
- 0.00095785 prot_Q7LG56 [extracellular] + pmet_HMR_4614 [cytosol] -> dGTP [cytosol] + H2O [cytosol] + oxidized thioredoxin [cytosol]. (No1), encoded by RRM2B.
- 0.00095785 prot_P10599 [extracellular] + pmet_HMR_4614 [cytosol] -> dGTP [cytosol] + H2O [cytosol] + oxidized thioredoxin [cytosol]. (No2), encoded by TXN.
- 0.00095785 prot_P23921 [extracellular] + pmet_HMR_4614 [cytosol] -> dGTP [cytosol] + H2O [cytosol] + oxidized thioredoxin [cytosol]. (No3), encoded by RRM1.
- 0.00095785 prot_P31350 [extracellular] + pmet_HMR_4614 [cytosol] -> dGTP [cytosol] + H2O [cytosol] + oxidized thioredoxin [cytosol]. (No4), encoded by RRM2.
- GDP + thioredoxin -> pmet_HMR_4615 in the cytosol. (arm), encoded by RRM2B or TXN or RRM1 or RRM2.
- 0.00095785 prot_Q7LG56 [extracellular] + pmet_HMR_4615 [cytosol] -> dGDP [cytosol] + H2O [cytosol] + oxidized thioredoxin [cytosol]. (No1), encoded by RRM2B.
- 0.00095785 prot_P10599 [extracellular] + pmet_HMR_4615 [cytosol] -> dGDP [cytosol] + H2O [cytosol] + oxidized thioredoxin [cytosol]. (No2), encoded by TXN.
- 0.00095785 prot_P23921 [extracellular] + pmet_HMR_4615 [cytosol] -> dGDP [cytosol] + H2O [cytosol] + oxidized thioredoxin [cytosol]. (No3), encoded by RRM1.
- 0.00095785 prot_P31350 [extracellular] + pmet_HMR_4615 [cytosol] -> dGDP [cytosol] + H2O [cytosol] + oxidized thioredoxin [cytosol]. (No4), encoded by RRM2.
- CTP + thioredoxin -> pmet_HMR_4617 in the cytosol. (arm), encoded by RRM2B or TXN or RRM1 or RRM2.
- 0.00095785 prot_Q7LG56 [extracellular] + pmet_HMR_4617 [cytosol] -> dCTP [cytosol] + H2O [cytosol] + oxidized thioredoxin [cytosol]. (No1), encoded by RRM2B.
- 0.00095785 prot_P10599 [extracellular] + pmet_HMR_4617 [cytosol] -> dCTP [cytosol] + H2O [cytosol] + oxidized thioredoxin [cytosol]. (No2), encoded by TXN.
- 0.00095785 prot_P23921 [extracellular] + pmet_HMR_4617 [cytosol] -> dCTP [cytosol] + H2O [cytosol] + oxidized thioredoxin [cytosol]. (No3), encoded by RRM1.
- 0.00095785 prot_P31350 [extracellular] + pmet_HMR_4617 [cytosol] -> dCTP [cytosol] + H2O [cytosol] + oxidized thioredoxin [cytosol]. (No4), encoded by RRM2.
- thioredoxin + UTP -> pmet_HMR_4618 in the cytosol. (arm), encoded by RRM2B or TXN or RRM1 or RRM2.
- 0.00095785 prot_Q7LG56 [extracellular] + pmet_HMR_4618 [cytosol] -> dUTP [cytosol] + H2O [cytosol] + oxidized thioredoxin [cytosol]. (No1), encoded by RRM2B.
- 0.00095785 prot_P10599 [extracellular] + pmet_HMR_4618 [cytosol] -> dUTP [cytosol] + H2O [cytosol] + oxidized thioredoxin [cytosol]. (No2), encoded by TXN.
- 0.00095785 prot_P23921 [extracellular] + pmet_HMR_4618 [cytosol] -> dUTP [cytosol] + H2O [cytosol] + oxidized thioredoxin [cytosol]. (No3), encoded by RRM1.
- 0.00095785 prot_P31350 [extracellular] + pmet_HMR_4618 [cytosol] -> dUTP [cytosol] + H2O [cytosol] + oxidized thioredoxin [cytosol]. (No4), encoded by RRM2.
- CDP + thioredoxin -> pmet_HMR_4619 in the cytosol. (arm), encoded by RRM2B or TXN or RRM1 or RRM2.
- 0.00095785 prot_Q7LG56 [extracellular] + pmet_HMR_4619 [cytosol] -> dCDP [cytosol] + H2O [cytosol] + oxidized thioredoxin [cytosol]. (No1), encoded by RRM2B.
- 0.00095785 prot_P10599 [extracellular] + pmet_HMR_4619 [cytosol] -> dCDP [cytosol] + H2O [cytosol] + oxidized thioredoxin [cytosol]. (No2), encoded by TXN.
- 0.00095785 prot_P23921 [extracellular] + pmet_HMR_4619 [cytosol] -> dCDP [cytosol] + H2O [cytosol] + oxidized thioredoxin [cytosol]. (No3), encoded by RRM1.
- 0.00095785 prot_P31350 [extracellular] + pmet_HMR_4619 [cytosol] -> dCDP [cytosol] + H2O [cytosol] + oxidized thioredoxin [cytosol]. (No4), encoded by RRM2.
- thioredoxin + UDP -> pmet_HMR_4621 in the cytosol. (arm), encoded by RRM2B or TXN or RRM1 or RRM2.
- 0.00095785 prot_Q7LG56 [extracellular] + pmet_HMR_4621 [cytosol] -> dUDP [cytosol] + H2O [cytosol] + oxidized thioredoxin [cytosol]. (No1), encoded by RRM2B.
- 0.00095785 prot_P10599 [extracellular] + pmet_HMR_4621 [cytosol] -> dUDP [cytosol] + H2O [cytosol] + oxidized thioredoxin [cytosol]. (No2), encoded by TXN.
- 0.00095785 prot_P23921 [extracellular] + pmet_HMR_4621 [cytosol] -> dUDP [cytosol] + H2O [cytosol] + oxidized thioredoxin [cytosol]. (No3), encoded by RRM1.
- 0.00095785 prot_P31350 [extracellular] + pmet_HMR_4621 [cytosol] -> dUDP [cytosol] + H2O [cytosol] + oxidized thioredoxin [cytosol]. (No4), encoded by RRM2.
- ATP [cytosol] + glutamine [cytosol] + H2O [cytosol] + N-formyl-GAR [cytosol] + 0.0055556 prot_O15067 [extracellular] -> 5-phosphoribosylformylglycinamidine [cytosol] + ADP [cytosol] + glutamate [cytosol] + Pi [cytosol]. (No1), encoded by PFAS.
- 5-phosphoribosylformylglycinamidine [cytosol] + ATP [cytosol] + 3.7037e-05 prot_P22102 [extracellular] -> ADP [cytosol] + AIR [cytosol] + Pi [cytosol]. (No1), encoded by GART.
- AIR [cytosol] + CO2 [cytosol] + 3.6075e-06 prot_P22234 [extracellular] -> 5-phosphoribosyl-4-carboxy-5-aminoimidazole [cytosol]. (reversible) (No1), encoded by PAICS.
- 5-phosphoribosyl-4-carboxy-5-aminoimidazole [cytosol] + 6.9444e-06 prot_P22234 [extracellular] -> AIR [cytosol] + CO2 [cytosol]. (No1), encoded by PAICS.
- 5-phosphoribosyl-4-carboxy-5-aminoimidazole [cytosol] + aspartate [cytosol] + ATP [cytosol] + 6.9444e-06 prot_P22234 [extracellular] -> ADP [cytosol] + Pi [cytosol] + SAICAR [cytosol]. (No1), encoded by PAICS.
- GTP + uridine -> pmet_HMR_5301 in the cytosol. (arm), encoded by UCK1 or UCK2 or UCKL1.
- pmet_HMR_5301 [cytosol] + 8.6806e-05 prot_Q9HA47 [extracellular] -> GDP [cytosol] + UMP [cytosol]. (No1), encoded by UCK1.
- pmet_HMR_5301 [cytosol] + 8.6806e-05 prot_Q9BZX2 [extracellular] -> GDP [cytosol] + UMP [cytosol]. (No2), encoded by UCK2.
- pmet_HMR_5301 [cytosol] + 8.6806e-05 prot_Q9NWZ5 [extracellular] -> GDP [cytosol] + UMP [cytosol]. (No3), encoded by UCKL1.
- ADP-ribose + H2O -> pmet_HMR_7144 in the cytosol. (arm), encoded by NUDT5 or ADPRM or NUDT9.
- pmet_HMR_7144 [cytosol] + 7.9365e-06 prot_Q9UKK9 [extracellular] -> AMP [cytosol] + ribose-5-phosphate [cytosol]. (No1), encoded by NUDT5.
- pmet_HMR_7144 [cytosol] + 7.9365e-06 prot_Q3LIE5 [extracellular] -> AMP [cytosol] + ribose-5-phosphate [cytosol]. (No2), encoded by ADPRM.
- pmet_HMR_7144 [cytosol] + 7.9365e-06 prot_Q9BW91 [extracellular] -> AMP [cytosol] + ribose-5-phosphate [cytosol]. (No3), encoded by NUDT9.
- ADP + GTP -> pmet_HMR_4016 in the cytosol. (arm), encoded by NME1-NME2 or NME3 or NME4 or NME7 or NME6 or NME1 or NME2.
- pmet_HMR_4016 [cytosol] + 5.623e-06 prot_Q13232 [extracellular] -> ATP [cytosol] + GDP [cytosol]. (No1), encoded by NME3.
- pmet_HMR_4016 [cytosol] + 5.623e-06 prot_O00746 [extracellular] -> ATP [cytosol] + GDP [cytosol]. (No2), encoded by NME4.
- pmet_HMR_4016 [cytosol] + 5.623e-06 prot_Q9Y5B8 [extracellular] -> ATP [cytosol] + GDP [cytosol]. (No3), encoded by NME7.
- pmet_HMR_4016 [cytosol] + 5.623e-06 prot_O75414 [extracellular] -> ATP [cytosol] + GDP [cytosol]. (No4), encoded by NME6.
- pmet_HMR_4016 [cytosol] + 5.623e-06 prot_P15531 [extracellular] -> ATP [cytosol] + GDP [cytosol]. (No5), encoded by NME1.
- pmet_HMR_4016 [cytosol] + 5.623e-06 prot_P22392 [extracellular] -> ATP [cytosol] + GDP [cytosol]. (No6), encoded by NME2.
- ADP + GTP -> pmet_HMR_4018 in the mitochondria. (arm), encoded by NME1-NME2 or NME3 or NME4 or NME7 or NME6 or NME1 or NME2.
- 5.623e-06 prot_Q13232 [extracellular] + pmet_HMR_4018 [mitochondria] -> ATP [mitochondria] + GDP [mitochondria]. (No1), encoded by NME3.
- 5.623e-06 prot_O00746 [extracellular] + pmet_HMR_4018 [mitochondria] -> ATP [mitochondria] + GDP [mitochondria]. (No2), encoded by NME4.
- 5.623e-06 prot_Q9Y5B8 [extracellular] + pmet_HMR_4018 [mitochondria] -> ATP [mitochondria] + GDP [mitochondria]. (No3), encoded by NME7.
- 5.623e-06 prot_O75414 [extracellular] + pmet_HMR_4018 [mitochondria] -> ATP [mitochondria] + GDP [mitochondria]. (No4), encoded by NME6.
- 5.623e-06 prot_P15531 [extracellular] + pmet_HMR_4018 [mitochondria] -> ATP [mitochondria] + GDP [mitochondria]. (No5), encoded by NME1.
- 5.623e-06 prot_P22392 [extracellular] + pmet_HMR_4018 [mitochondria] -> ATP [mitochondria] + GDP [mitochondria]. (No6), encoded by NME2.
- ADP + dATP -> pmet_HMR_4420 in the mitochondria. (arm), encoded by NME1-NME2 or NME3 or NME4 or NME7 or NME6 or NME1 or NME2.
- 1.9841e-07 prot_Q13232 [extracellular] + pmet_HMR_4420 [mitochondria] -> ATP [mitochondria] + dADP [mitochondria]. (No1), encoded by NME3.
- 1.9841e-07 prot_O00746 [extracellular] + pmet_HMR_4420 [mitochondria] -> ATP [mitochondria] + dADP [mitochondria]. (No2), encoded by NME4.
- 1.9841e-07 prot_Q9Y5B8 [extracellular] + pmet_HMR_4420 [mitochondria] -> ATP [mitochondria] + dADP [mitochondria]. (No3), encoded by NME7.
- 1.9841e-07 prot_O75414 [extracellular] + pmet_HMR_4420 [mitochondria] -> ATP [mitochondria] + dADP [mitochondria]. (No4), encoded by NME6.
- 1.9841e-07 prot_P15531 [extracellular] + pmet_HMR_4420 [mitochondria] -> ATP [mitochondria] + dADP [mitochondria]. (No5), encoded by NME1.
- 1.9841e-07 prot_P22392 [extracellular] + pmet_HMR_4420 [mitochondria] -> ATP [mitochondria] + dADP [mitochondria]. (No6), encoded by NME2.
- ADP + dGTP -> pmet_HMR_4572 in the mitochondria. (arm), encoded by NME1-NME2 or NME3 or NME4 or NME7 or NME6 or NME1 or NME2.
- 1.9841e-07 prot_Q13232 [extracellular] + pmet_HMR_4572 [mitochondria] -> ATP [mitochondria] + dGDP [mitochondria]. (No1), encoded by NME3.
- 1.9841e-07 prot_O00746 [extracellular] + pmet_HMR_4572 [mitochondria] -> ATP [mitochondria] + dGDP [mitochondria]. (No2), encoded by NME4.
- 1.9841e-07 prot_Q9Y5B8 [extracellular] + pmet_HMR_4572 [mitochondria] -> ATP [mitochondria] + dGDP [mitochondria]. (No3), encoded by NME7.
- 1.9841e-07 prot_O75414 [extracellular] + pmet_HMR_4572 [mitochondria] -> ATP [mitochondria] + dGDP [mitochondria]. (No4), encoded by NME6.
- 1.9841e-07 prot_P15531 [extracellular] + pmet_HMR_4572 [mitochondria] -> ATP [mitochondria] + dGDP [mitochondria]. (No5), encoded by NME1.
- 1.9841e-07 prot_P22392 [extracellular] + pmet_HMR_4572 [mitochondria] -> ATP [mitochondria] + dGDP [mitochondria]. (No6), encoded by NME2.
- AMP + ATP -> pmet_HMR_4002_REV in the cytosol. (reversible) (arm), encoded by AK2 or AK6 or AK1 or AK3 or AK9 or AK4.
- 3.1584e-07 prot_P54819 [extracellular] + pmet_HMR_4002_REV [cytosol] -> 2 ADP [cytosol]. (reversible) (No1), encoded by AK2.
- 3.1584e-07 prot_Q9Y3D8 [extracellular] + pmet_HMR_4002_REV [cytosol] -> 2 ADP [cytosol]. (reversible) (No2), encoded by AK6.
- 3.1584e-07 prot_P00568 [extracellular] + pmet_HMR_4002_REV [cytosol] -> 2 ADP [cytosol]. (reversible) (No3), encoded by AK1.
- 2.3742e-06 prot_Q9UIJ7 [extracellular] + pmet_HMR_4002_REV [cytosol] -> 2 ADP [cytosol]. (reversible) (No4), encoded by AK3.
- 1.0522e-06 prot_Q5TCS8 [extracellular] + pmet_HMR_4002_REV [cytosol] -> 2 ADP [cytosol]. (reversible) (No5), encoded by AK9.
- 1.0522e-06 prot_P27144 [extracellular] + pmet_HMR_4002_REV [cytosol] -> 2 ADP [cytosol]. (reversible) (No6), encoded by AK4.
- AMP + ATP -> pmet_HMR_4004_REV in the mitochondria. (reversible) (arm), encoded by AK2 or AK6 or AK1 or AK3 or AK9 or AK4.
- 3.1584e-07 prot_P54819 [extracellular] + pmet_HMR_4004_REV [mitochondria] -> 2 ADP [mitochondria]. (reversible) (No1), encoded by AK2.
- 3.1584e-07 prot_Q9Y3D8 [extracellular] + pmet_HMR_4004_REV [mitochondria] -> 2 ADP [mitochondria]. (reversible) (No2), encoded by AK6.
- 3.1584e-07 prot_P00568 [extracellular] + pmet_HMR_4004_REV [mitochondria] -> 2 ADP [mitochondria]. (reversible) (No3), encoded by AK1.
- 2.3742e-06 prot_Q9UIJ7 [extracellular] + pmet_HMR_4004_REV [mitochondria] -> 2 ADP [mitochondria]. (reversible) (No4), encoded by AK3.
- 1.0522e-06 prot_Q5TCS8 [extracellular] + pmet_HMR_4004_REV [mitochondria] -> 2 ADP [mitochondria]. (reversible) (No5), encoded by AK9.
- 1.0522e-06 prot_P27144 [extracellular] + pmet_HMR_4004_REV [mitochondria] -> 2 ADP [mitochondria]. (reversible) (No6), encoded by AK4.
- ATP + GDP -> pmet_HMR_4016_REV in the cytosol. (reversible) (arm), encoded by NME1-NME2 or NME3 or NME4 or NME7 or NME6 or NME1 or NME2.
- 1.0522e-06 prot_Q13232 [extracellular] + pmet_HMR_4016_REV [cytosol] -> ADP [cytosol] + GTP [cytosol]. (reversible) (No1), encoded by NME3.
- 1.0522e-06 prot_O00746 [extracellular] + pmet_HMR_4016_REV [cytosol] -> ADP [cytosol] + GTP [cytosol]. (reversible) (No2), encoded by NME4.
- 1.0522e-06 prot_Q9Y5B8 [extracellular] + pmet_HMR_4016_REV [cytosol] -> ADP [cytosol] + GTP [cytosol]. (reversible) (No3), encoded by NME7.
- 1.0522e-06 prot_O75414 [extracellular] + pmet_HMR_4016_REV [cytosol] -> ADP [cytosol] + GTP [cytosol]. (reversible) (No4), encoded by NME6.
- 1.0522e-06 prot_P15531 [extracellular] + pmet_HMR_4016_REV [cytosol] -> ADP [cytosol] + GTP [cytosol]. (reversible) (No5), encoded by NME1.
- 1.0522e-06 prot_P22392 [extracellular] + pmet_HMR_4016_REV [cytosol] -> ADP [cytosol] + GTP [cytosol]. (reversible) (No6), encoded by NME2.
- ATP + GDP -> pmet_HMR_4018_REV in the mitochondria. (reversible) (arm), encoded by NME1-NME2 or NME3 or NME4 or NME7 or NME6 or NME1 or NME2.
- 1.0522e-06 prot_Q13232 [extracellular] + pmet_HMR_4018_REV [mitochondria] -> ADP [mitochondria] + GTP [mitochondria]. (reversible) (No1), encoded by NME3.
- 1.0522e-06 prot_O00746 [extracellular] + pmet_HMR_4018_REV [mitochondria] -> ADP [mitochondria] + GTP [mitochondria]. (reversible) (No2), encoded by NME4.
- 1.0522e-06 prot_Q9Y5B8 [extracellular] + pmet_HMR_4018_REV [mitochondria] -> ADP [mitochondria] + GTP [mitochondria]. (reversible) (No3), encoded by NME7.
- 1.0522e-06 prot_O75414 [extracellular] + pmet_HMR_4018_REV [mitochondria] -> ADP [mitochondria] + GTP [mitochondria]. (reversible) (No4), encoded by NME6.
- 1.0522e-06 prot_P15531 [extracellular] + pmet_HMR_4018_REV [mitochondria] -> ADP [mitochondria] + GTP [mitochondria]. (reversible) (No5), encoded by NME1.
- 1.0522e-06 prot_P22392 [extracellular] + pmet_HMR_4018_REV [mitochondria] -> ADP [mitochondria] + GTP [mitochondria]. (reversible) (No6), encoded by NME2.
- glucose + ITP -> pmet_HMR_4486 in the cytosol. (arm), encoded by HKDC1 or HK2.
- 2.7503e-06 prot_Q2TB90 [extracellular] + pmet_HMR_4486 [cytosol] -> glucose-6-phosphate [cytosol] + IDP [cytosol]. (No1), encoded by HKDC1.
- ATP + IDP -> pmet_HMR_4291_REV in the cytosol. (reversible) (arm), encoded by NME1-NME2 or NME3 or NME4 or NME7 or NME6 or NME1 or NME2.
- 1.0522e-06 prot_Q13232 [extracellular] + pmet_HMR_4291_REV [cytosol] -> ADP [cytosol] + ITP [cytosol]. (reversible) (No1), encoded by NME3.
- fructose + ITP -> pmet_HMR_4488 in the cytosol. (arm), encoded by HKDC1 or HK2.
- 2.7503e-06 prot_Q2TB90 [extracellular] + pmet_HMR_4488 [cytosol] -> fructose-6-phosphate [cytosol] + IDP [cytosol]. (No1), encoded by HKDC1.
- 2.7503e-06 prot_P52789 [extracellular] + pmet_HMR_4488 [cytosol] -> fructose-6-phosphate [cytosol] + IDP [cytosol]. (No2), encoded by HK2.
- ITP + mannose -> pmet_HMR_4492 in the cytosol. (arm), encoded by HKDC1 or HK2.
- 2.7503e-06 prot_Q2TB90 [extracellular] + pmet_HMR_4492 [cytosol] -> IDP [cytosol] + mannose-6-phosphate [cytosol]. (No1), encoded by HKDC1.
- 2.7503e-06 prot_P52789 [extracellular] + pmet_HMR_4492 [cytosol] -> IDP [cytosol] + mannose-6-phosphate [cytosol]. (No2), encoded by HK2.
- glucosamine + ITP -> pmet_HMR_4495 in the cytosol. (arm), encoded by HKDC1 or HK2.
- 2.7503e-06 prot_Q2TB90 [extracellular] + pmet_HMR_4495 [cytosol] -> glucosamine-6-phosphate [cytosol] + IDP [cytosol]. (No1), encoded by HKDC1.
- 2.7503e-06 prot_P52789 [extracellular] + pmet_HMR_4495 [cytosol] -> glucosamine-6-phosphate [cytosol] + IDP [cytosol]. (No2), encoded by HK2.
- ADP + ITP -> pmet_HMR_4291 in the cytosol. (arm), encoded by NME1-NME2 or NME3 or NME4 or NME7 or NME6 or NME1 or NME2.
- 1.9841e-07 prot_Q13232 [extracellular] + pmet_HMR_4291 [cytosol] -> ATP [cytosol] + IDP [cytosol]. (No1), encoded by NME3.
- 1.9841e-07 prot_O00746 [extracellular] + pmet_HMR_4291 [cytosol] -> ATP [cytosol] + IDP [cytosol]. (No2), encoded by NME4.
- 1.9841e-07 prot_Q9Y5B8 [extracellular] + pmet_HMR_4291 [cytosol] -> ATP [cytosol] + IDP [cytosol]. (No3), encoded by NME7.
- 1.9841e-07 prot_O75414 [extracellular] + pmet_HMR_4291 [cytosol] -> ATP [cytosol] + IDP [cytosol]. (No4), encoded by NME6.
- 1.9841e-07 prot_P15531 [extracellular] + pmet_HMR_4291 [cytosol] -> ATP [cytosol] + IDP [cytosol]. (No5), encoded by NME1.
- 1.9841e-07 prot_P22392 [extracellular] + pmet_HMR_4291 [cytosol] -> ATP [cytosol] + IDP [cytosol]. (No6), encoded by NME2.
- 1.0522e-06 prot_O00746 [extracellular] + pmet_HMR_4291_REV [cytosol] -> ADP [cytosol] + ITP [cytosol]. (reversible) (No2), encoded by NME4.
- 1.0522e-06 prot_Q9Y5B8 [extracellular] + pmet_HMR_4291_REV [cytosol] -> ADP [cytosol] + ITP [cytosol]. (reversible) (No3), encoded by NME7.
- 1.0522e-06 prot_O75414 [extracellular] + pmet_HMR_4291_REV [cytosol] -> ADP [cytosol] + ITP [cytosol]. (reversible) (No4), encoded by NME6.
- 1.0522e-06 prot_P15531 [extracellular] + pmet_HMR_4291_REV [cytosol] -> ADP [cytosol] + ITP [cytosol]. (reversible) (No5), encoded by NME1.
- 1.0522e-06 prot_P22392 [extracellular] + pmet_HMR_4291_REV [cytosol] -> ADP [cytosol] + ITP [cytosol]. (reversible) (No6), encoded by NME2.
- 2.7503e-06 prot_P52789 [extracellular] + pmet_HMR_4486 [cytosol] -> glucose-6-phosphate [cytosol] + IDP [cytosol]. (No2), encoded by HK2.
- H2O2 [cytosol] + urate [cytosol] + 2.9026e-07 prot_P30041 [extracellular] -> alloxan [cytosol] + urea [cytosol]. (No1), encoded by PRDX6.
- alloxan [cytosol] + urea [cytosol] + 1.3275e-08 prot_P30041 [extracellular] -> H2O2 [cytosol] + urate [cytosol]. (reversible) (No1), encoded by PRDX6.
- H2O2 + urate + 2.9026e-07 prot_P30041 -> alloxan + urea in the extracellular. (No1), encoded by PRDX6.
- alloxan + urea + 1.3275e-08 prot_P30041 -> H2O2 + urate in the extracellular. (reversible) (No1), encoded by PRDX6.

Subsystem: Purine metabolism